MapMan bin: Amino acid metabolism > biosynthesis > shikimate family > tryptophan > anthranilate synthase heterodimer
Species: Erigeron canadensis
Database: MapMan bin assignment (PLAZA 5.0)
Identifier: 4.1.5.3.1
Parent bin: Amino acid metabolism > biosynthesis > shikimate family > tryptophan
Child terms with annotated genes: Amino acid metabolism > biosynthesis > shikimate family > tryptophan > anthranilate synthase heterodimer > subunit alpha (2); Amino acid metabolism > biosynthesis > shikimate family > tryptophan > anthranilate synthase heterodimer > subunit beta (2)

Amino acid metabolism > biosynthesis > shikimate family > tryptophan > anthranilate synthase heterodimer > subunit alpha (2):
ECA233G1988, ECA247G2027

Amino acid metabolism > biosynthesis > shikimate family > tryptophan > anthranilate synthase heterodimer > subunit beta (2):
ECA233G0760, ECA246G0293
